Organism: Herpetotheres cachinnans. Proteins placed by automatic annotation (unreviewed entries).

Member: glycogen(starch) synthase (EC 2.4.1.11). Genes: Gys2 (HERCAC_R00257, A0A7L0G5Z0)
  [(1->4)-alpha-D-glucosyl](n) + UDP-alpha-D-glucose = [(1->4)-alpha-D-glucosyl](n+1) + UDP + H(+) [RHEA:18549]
Member: UTP--glucose-1-phosphate uridylyltransferase (EC 2.7.7.9). Genes: Ugp2 (HERCAC_R10314, A0A7L0GYS1)
  alpha-D-glucose 1-phosphate + UTP + H(+) = UDP-alpha-D-glucose + diphosphate [RHEA:19889]

Pathway: glycogen biosynthesis (glycan biosynthesis) in Herpetotheres cachinnans.
